Pyruvate metabolism in Knoellia flava TL1
Subsystem of EMBL GEMs Knoellia flava TL1, a genome-scale metabolic model of Knoellia flava TL1. It holds 8 reactions and 6 genes.
The model file names no subsystems; reactions are grouped by the subsystem or pathway that their identifiers have in BiGG, VMH, KEGG or MetaCyc, so a group may be only a fragment of its pathway.

reaction | equation | compartment | EC | gene rule | PMID
ACKr: Acetate kinase | Acetate + ATP <=> Acetyl phosphate + ADP | cytosol | 2.7.2.15 | WP_035948878.1 | -
PTAr: Phosphotransacetylase | Acetyl-CoA + Phosphate <=> Acetyl phosphate + CoA | cytosol | 2.3.1.8 | WP_035948879.1 | -
ACS: Acetyl-CoA synthetase | Acetate + ATP + CoA => Acetyl-CoA + AMP + Diphosphate | cytosol | 6.2.1.1 | WP_035949046.1 | -
ALR3: Aldose reductase (acetol) | Acetol + H+ + NADPH => (S)-Propane-1,2-diol + NADP+ | cytosol | - | - | -
LALDO: D-Lactaldehyde NAD+ oxidoreductase (glutathione-formylating) | Reduced glutathione + D-Lactaldehyde + NAD+ <=> H+ + (R)-S-Lactoylglutathione + NADH | cytosol | - | WP_035947377.1 | -
L_LACD: L LACD | L-Lactate + 2 Ferricytochrome c => Pyruvate + 2 Ferrocytochrome c C42H53FeN8O6S2 | cytosol | - | WP_035945409.1 | -
ALCD2ir: Alcohol dehydrogenase  reverse rxn  acetaldehyde   ethanol | Acetaldehyde + H+ + NADH => Ethanol + NAD+ | cytosol | 1.1.1.71 | WP_035947137.1 | -
ALCD2x: Alcohol dehydrogenase (ethanol) | Ethanol + NAD+ <=> Acetaldehyde + H+ + NADH | cytosol | 1.1.1.71 | WP_035947137.1 | -